# Cell cycle organisation > organellar DNA replication > type-Ia DNA topoisomerase

Organism: Triticum aestivum
Source: MapMan bin assignment (PLAZA 5.0)

Genes assigned to this bin (5):
- LOC123122365 (DNA topoisomerase 1)
- LOC123150139 (DNA topoisomerase 1)
- LOC123156427 (DNA topoisomerase 1)
- LOC123169037 (DNA topoisomerase 1)
- LOC123181165 (DNA topoisomerase 1)

Identifier: 13.5.4
Parent bin: Cell cycle organisation > organellar DNA replication
